UMP biosynthesis via salvage pathway in Macaca mulatta

Class: Pyrimidine metabolism. Proteins placed by automatic annotation (unreviewed entries).

Sub-pathway: UMP from uridine
Step 1 of 1: uridine/cytidine kinase (EC 2.7.1.48). Genes: UCK1 (F6R3B0), UCKL1 (I0FIN0)
  uridine + ATP = UMP + ADP + H(+) [RHEA:16825]
  cytidine + ATP = CMP + ADP + H(+) [RHEA:24674]
Step 1 of 1: uridine/cytidine kinase (EC 2.7.1.48). Genes: UCKL1 (F6Q8Q4), UCK2 (F6ZWL3), UCK1 (A0A1D5R0F2)
  cytidine + ATP = CMP + ADP + H(+) [RHEA:24674]
  uridine + ATP = UMP + ADP + H(+) [RHEA:16825]

Sub-pathway: uracil from uridine (phosphorylase route)
Step 1 of 1: uridine phosphorylase (EC 2.4.2.3); pyrimidine-nucleoside phosphorylase (EC 2.4.2.2). Genes: UPP1 (A0A5F7ZDQ7)
  uridine + phosphate = alpha-D-ribose 1-phosphate + uracil [RHEA:24388]
Step 1 of 1: uridine phosphorylase (EC 2.4.2.3); pyrimidine-nucleoside phosphorylase (EC 2.4.2.2). Genes: UPP1 (F7F1M1)
  uridine + phosphate = alpha-D-ribose 1-phosphate + uracil [RHEA:24388]
  2'-deoxyuridine + phosphate = 2-deoxy-alpha-D-ribose 1-phosphate + uracil [RHEA:22824]

Not placed at a step:
Other members. Genes: UCK1 (I0FKE9), UCK2 (A0A5F8AQ31)
